Organism: Acinetobacter baumannii ATCC 17978-VU, genome GCF_001593425.2 (Gammaproteobacteria); 8 of 8 orthologous groups of one pathway present.

- PlsB, Glycerol-3-phosphate O-acyltransferase (COG2937; EC 2.3.1.15): AUO97_RS04460 (WP_000045404.1, 857 aa)
- PlsC, 1-acyl-sn-glycerol-3-phosphate acyltransferase (COG0204; EC 2.3.1.51): AUO97_RS02760 (WP_000434845.1, 208 aa), AUO97_RS03935 (WP_000195147.1, 269 aa), AUO97_RS09970 (WP_125519472.1, 267 aa), AUO97_RS11610 (WP_000100964.1, 308 aa), AUO97_RS15005 (WP_000713973.1, 181 aa)
- CdsA, CDP-diglyceride synthetase (COG0575; EC 2.7.7.41): AUO97_RS17745 (WP_000893489.1, 274 aa)
- Cls, Phosphatidylserine/phosphatidylglycerophosphate/cardiolipin synthase (COG1502; EC 2.7.8.8): AUO97_RS03435 (WP_001218069.1, 487 aa), AUO97_RS03930 (WP_000079184.1, 541 aa)
- Psd, Phosphatidylserine decarboxylase (COG0688; EC 4.1.1.65): AUO97_RS07845 (WP_000011220.1, 283 aa)
- PgsA, Phosphatidylglycerophosphate synthase (COG0558; EC 2.7.8.5): AUO97_RS08995 (WP_000206941.1, 195 aa)
- PgpA, Phosphatidylglycerophosphatase A (COG1267; EC 3.1.3.27): AUO97_RS07770 (WP_000380676.1, 171 aa)
- PgpB, Membrane-associated phospholipid phosphatase (COG0671; EC 3.1.3.27): AUO97_RS02650 (WP_002004370.1, 208 aa), AUO97_RS09910 (WP_000669565.1, 183 aa)

Pathway or system: Phospholipid biosynthesis.
